Peptidoglycan biosynthesis in Carnobacterium sp. (strain 17-4)
Subsystem of Path2Models BMID000000140519, a genome-scale metabolic model of Carnobacterium sp. (strain 17-4). It holds 16 reactions and 29 genes.
The model assigns no subsystems; reactions are grouped by the KEGG pathway of their KEGG reaction, so a group may be only a fragment of its pathway. Arrows are two-way because the pipeline did not curate directions.

1. UDP-N-acetylmuramoyl-L-alanyl-D-glutamyl-meso-2,6-diaminoheptanedioate:D-alanyl-D-alanine ligase(ADP-forming), EC 6.3.2.10, 6.3.2.15
   H(+) + UDP-N-acetylmuramoyl-L-alanyl-D-glutamyl-6-carboxy-L-lysyl-D-alanyl-D-alanine + ADP + phosphate ⇌ UDP-N-acetylmuramoyl-L-alanyl-D-gamma-glutamyl-meso-2,6-diaminoheptanedioate(4-) + ATP + D-alanyl-D-alanine  (intracellular)
   Genes: CAR_c03020 or MetaCyc_GHHT_302_MONOMER

2. D-alanine:D-alanine ligase (ADP-forming), EC 6.3.2.4
   H(+) + D-alanyl-D-alanine + ADP + phosphate ⇌ 2 D-alanine zwitterion + ATP  (intracellular)
   Genes: CAR_c03010 or MetaCyc_GHHT_301_MONOMER

3. UDP-N-acetylmuramoyl-L-alanyl-D-glutamyl-L-lysine:alanyl-D-alanine ligase (ADP-forming), EC 6.3.2.10
   H(+) + ADP + UDP-N-acetyl-alpha-D-muramoyl-L-alanyl-gamma-D-glutamyl-L-lysyl-D-alanyl-D-alanine + phosphate ⇌ ATP + D-alanyl-D-alanine + UDP-N-acetylmuramoyl-L-alanyl-D-gamma-glutamyl-L-lysine(3-)  (intracellular)
   Genes: CAR_c03020

4. UDP-N-acetylmuramoyl-L-alanyl-D-glutamate:L-lysine gamma-ligase (ADP-forming), EC 6.3.2.7
   H(+) + ADP + UDP-N-acetylmuramoyl-L-alanyl-D-gamma-glutamyl-L-lysine(3-) + phosphate ⇌ ATP + L-lysinium(1+) + UDP-N-acetylmuramoyl-L-alanyl-D-glutamate(4-)  (intracellular)
   Genes: MetaCyc_GHHT_799_MONOMER

5. UDP-N-acetylmuramoyl-L-alanyl-D-glutamate:(L)-meso-2,6-diaminoheptanedioate gamma-ligase (ADP-forming), EC 6.3.2.13
   H(+) + UDP-N-acetylmuramoyl-L-alanyl-D-gamma-glutamyl-meso-2,6-diaminoheptanedioate(4-) + ADP + phosphate ⇌ ATP + meso-2,6-diaminopimelic acid dizwitterion + UDP-N-acetylmuramoyl-L-alanyl-D-glutamate(4-)  (intracellular)
   Genes: CAR_c01470 or CAR_c07990 or CAR_c16000 or CAR_c17090 or MetaCyc_GHHT_147_MONOMER or MetaCyc_GHHT_799_MONOMER or MetaCyc_GHHT_1600_MONOMER

6. UDP-N-acetylmuramoyl-L-alanine:D-glutamate ligase(ADP-forming), EC 6.3.2.9
   H(+) + ADP + phosphate + UDP-N-acetylmuramoyl-L-alanyl-D-glutamate(4-) ⇌ UDP-N-acetylmuramoyl-L-alaninate(3-) + ATP + D-glutamate  (intracellular)
   Genes: CAR_c08010 or MetaCyc_GHHT_1709_MONOMER or MetaCyc_GHHT_801_MONOMER

7. UDP-N-acetylmuramate:L-alanine ligase (ADP-forming), EC 6.3.2.8
   H(+) + UDP-N-acetylmuramoyl-L-alaninate(3-) + ADP + phosphate ⇌ ATP + L-alanine zwitterion + UDP-N-acetyl-alpha-D-muramate  (intracellular)
   Genes: CAR_c07280 or MetaCyc_GHHT_728_MONOMER

8. UDP-N-acetylmuramate:NADP+ oxidoreductase, EC 1.1.1.158
   H(+) + NADH(2-) + UDP-N-acetyl-3-O-(1-carboxylatovinyl)-alpha-D-glucosamine ⇌ UDP-N-acetyl-alpha-D-muramate + NAD(+)  (intracellular)
   Genes: CAR_c18590

9. UDP-N-acetylmuramate:NADP+ oxidoreductase, EC 1.1.1.158
   H(+) + UDP-N-acetyl-3-O-(1-carboxylatovinyl)-alpha-D-glucosamine + NADPH ⇌ NADP(+) + UDP-N-acetyl-alpha-D-muramate  (intracellular)
   Genes: CAR_c18590 or MetaCyc_GHHT_1859_MONOMER

10. undecaprenyl-diphosphate phosphohydrolase, EC 3.6.1.27
   H2O + Undecaprenyl diphosphate ⇌ H(+) + ditrans,octacis-undecaprenyl phosphate + phosphate  (intracellular)
   Genes: CAR_c17300 or MetaCyc_GHHT_1730_MONOMER

11. UDPMurAc(oyl-L-Ala-D-gamma-Glu-L-Lys-D-Ala-D-Ala):undecaprenyl-phosphate phospho-N-acetylmuramoyl-pentapeptide-transferase, EC 2.7.8.13
   undecaprenyldiphosphonato-N-acetylmuramoyl-L-alanyl-D-gamma-glutamyl-L-lysyl-D-alanyl-D-alanine + UMP(2-) ⇌ UDP-N-acetyl-alpha-D-muramoyl-L-alanyl-gamma-D-glutamyl-L-lysyl-D-alanyl-D-alanine + ditrans,octacis-undecaprenyl phosphate  (intracellular)
   Genes: CAR_c08000

12. UDP-N-acetylmuramoyl-L-alanyl-gamma-D-glutamyl-meso-2,6-diaminopimeloyl-D-alanyl-D-alanine:undecaprenyl-phosphate phospho-N-acetylmuramoyl-pentapeptide-transferase, EC 2.7.8.13
   UDP-N-acetylmuramoyl-L-alanyl-D-glutamyl-6-carboxy-L-lysyl-D-alanyl-D-alanine + ditrans,octacis-undecaprenyl phosphate ⇌ N-acetylmuramoyl-L-alanyl-D-glutamyl-meso-2,6-diaminopimelyl-D-alanyl-D-alanine-diphosphoundecaprenol + UMP(2-)  (intracellular)
   Genes: CAR_c08000 or MetaCyc_GHHT_800_MONOMER

13. UDP-N-acetyl-D-glucosamine:undecaprenyl-diphospho-N-acetylmuramoyl-L-alanyl-gamma-D-glutamyl-meso-2,6-diaminopimeloyl-D-alanyl-D-alanine 4-beta-N-acetylglucosaminlytransferase, EC 2.4.1.227
   H(+) + N-acetylmuramoyl-L-alanyl-D-glutamyl-meso-2,6-diaminopimelyl-D-alanyl-D-alanine-diphosphoundecaprenyl-N-acetylglucosamine + UDP ⇌ N-acetylmuramoyl-L-alanyl-D-glutamyl-meso-2,6-diaminopimelyl-D-alanyl-D-alanine-diphosphoundecaprenol + UDP-N-acetyl-alpha-D-glucosamine(2-)  (intracellular)
   Genes: CAR_c08020 or MetaCyc_GHHT_802_MONOMER

14. Phosphoenolpyruvate:UDP-N-acetyl-D-glucosamine 1-carboxyvinyl-transferase, EC 2.5.1.7
   UDP-N-acetyl-alpha-D-glucosamine(2-) + phosphoenolpyruvate ⇌ UDP-N-acetyl-3-O-(1-carboxylatovinyl)-alpha-D-glucosamine + phosphate  (intracellular)
   Genes: CAR_c02970 or CAR_c16940 or MetaCyc_GHHT_297_MONOMER or MetaCyc_GHHT_1694_MONOMER

15. UDP-N-acetyl-D-glucosamine:N-acetyl-alpha-D-muramyl(oyl-L-Ala-gamma-D-Glu-L-Lys-D-Ala-D-Ala)-diphosphoundecaprenol 4-beta-N-acetylglucosaminlytransferase, EC 2.4.1.227
   H(+) + undecaprenyldiphosphonato-N-acetyl-(N-acetylglucosaminyl)muramoyl-L-alanyl-gamma-D-glutamyl-L-lysyl-D-alanyl-D-alanine + UDP ⇌ undecaprenyldiphosphonato-N-acetylmuramoyl-L-alanyl-D-gamma-glutamyl-L-lysyl-D-alanyl-D-alanine + UDP-N-acetyl-alpha-D-glucosamine(2-)  (intracellular)
   Genes: CAR_c08020 or MetaCyc_GHHT_802_MONOMER

16. ATP:undecaprenol phosphotransferase, EC 2.7.1.66
   H(+) + ADP + ditrans,octacis-undecaprenyl phosphate ⇌ ATP + di-trans,poly-cis-undecaprenol  (intracellular)
   Genes: MetaCyc_GHHT_1157_MONOMER

Genes: CAR_c03020, MetaCyc_GHHT_302_MONOMER, CAR_c01470, CAR_c07990, CAR_c16000, CAR_c17090, MetaCyc_GHHT_147_MONOMER, MetaCyc_GHHT_799_MONOMER, MetaCyc_GHHT_1600_MONOMER, CAR_c07280, MetaCyc_GHHT_728_MONOMER, CAR_c08010, MetaCyc_GHHT_1709_MONOMER, MetaCyc_GHHT_801_MONOMER, CAR_c03010, MetaCyc_GHHT_301_MONOMER, CAR_c02970, CAR_c16940, MetaCyc_GHHT_297_MONOMER, MetaCyc_GHHT_1694_MONOMER, CAR_c18590, MetaCyc_GHHT_1859_MONOMER, CAR_c17300, MetaCyc_GHHT_1730_MONOMER, CAR_c08020, MetaCyc_GHHT_802_MONOMER, CAR_c08000, MetaCyc_GHHT_800_MONOMER, MetaCyc_GHHT_1157_MONOMER